Organism: Brevundimonas aurantiaca. Proteins placed by automatic annotation (unreviewed entries).

Sub-pathway: GMP from XMP (L-Gln route)
Step 1 of 1: GMP synthase (glutamine-hydrolyzing) (EC 6.3.5.2). Genes: guaA (GGQ93_001446, A0A7W9C6A0)
  XMP + L-glutamine + ATP + H2O = GMP + L-glutamate + AMP + diphosphate + 2 H(+) [RHEA:11680]

Pathway: GMP biosynthesis (purine metabolism) in Brevundimonas aurantiaca.
